KDO(2)-lipid A biosynthesis in Rubrimonas cliftonensis

Class: Glycolipid biosynthesis. Proteins placed by automatic annotation (unreviewed entries).

Other members. Genes: acpP (SAMN05444370_103549, A0A1H3ZIA4)
